EMBL GEMs Ureaplasma diversum NCTC 246: Purine and Pyrimidine Biosynthesis
Organism: Ureaplasma diversum NCTC 246
5 reactions and 2 genes.
The model file names no subsystems; reactions are grouped by the subsystem or pathway that their identifiers have in BiGG, VMH, KEGG or MetaCyc, so a group may be only a fragment of its pathway.

1. Adenylosuccinate synthase (ADSS), EC 6.3.4.4
   L-Aspartate + GTP + IMP -> N6-(1,2-Dicarboxyethyl)-AMP + GDP + 2 H+ + Phosphate  (cytosol)

2. Adenylsuccinate lyase (ADSL1r), EC 4.3.2.2
   N6-(1,2-Dicarboxyethyl)-AMP <-> AMP + Fumarate  (cytosol)

3. CTP synthase (glutamine) (CTPS2), EC 6.3.4.2
   ATP + L-Glutamine + H2O + UTP -> ADP + CTP + L-Glutamate + 2 H+ + Phosphate  (cytosol)
   Genes: WP_038102997.1

4. Guanylate kinase  GMPdATP (GK2), EC 2.7.4.8
   DATP + GMP <-> DADP + GDP  (cytosol)
   Genes: WP_038102804.1

5. IMP dehydrogenase (IMPD), EC 1.1.1.205
   H2O + IMP + NAD+ -> H+ + NADH + Xanthosine 5'-phosphate  (cytosol)